Organism: Lactobacillus iners DSM 13335. Proteins placed by automatic annotation (unreviewed entries).

Sub-pathway: 5-amino-1-(5-phospho-D-ribosyl)imidazole-4-carboxamide from 5-amino-1-(5-phospho-D-ribosyl)imidazole-4-carboxylate
Step 2 of 2: adenylosuccinate lyase (EC 4.3.2.2). Genes: purB (HMPREF0520_0845, C8PCM5)
  (2S)-2-[5-amino-1-(5-phospho-beta-D-ribosyl)imidazole-4-carboxamido]succinate = 5-amino-1-(5-phospho-beta-D-ribosyl)imidazole-4-carboxamide + fumarate [RHEA:23920]
  N(6)-(1,2-dicarboxyethyl)-AMP = fumarate + AMP [RHEA:16853]

Pathway: IMP biosynthesis via de novo pathway (purine metabolism) in Lactobacillus iners DSM 13335.
